Organism: Glycine max
Source: MapMan bin assignment (PLAZA 5.0)

Genes assigned to this bin (2):
- LOC100500562 (uncharacterized LOC100500562)
- LOC100792831 (multifunctional methyltransferase subunit TRM112 homolog A)

MapMan bin: RNA processing > RNA modification > tRNA methylation > TRM9-TRM112 tRNA uridine-methyltransferase complex > component TRM112
Identifier: 16.5.7.4.2
Parent bin: RNA processing > RNA modification > tRNA methylation > TRM9-TRM112 tRNA uridine-methyltransferase complex
